N-acetylneuraminate degradation in Curtobacterium flaccumfaciens

Class: Amino-sugar metabolism. Proteins placed by automatic annotation (unreviewed entries).

Sub-pathway: D-fructose 6-phosphate from N-acetylneuraminate
Step 5 of 5: glucosamine-6-phosphate deaminase (EC 3.5.99.6). Genes: nagB (EDF64_103101, A0A4R6DKA9)
  alpha-D-glucosamine 6-phosphate + H2O = beta-D-fructose 6-phosphate + NH4(+) [RHEA:12172]
